Organism: Eragrostis curvula
Source: MapMan bin assignment (PLAZA 5.0)

Subgroup 1 (5):
EJB05_52521, EJB05_54551, EJB05_52277, EJB05_41702, EJB05_27228

MapMan bin: Protein modification > lipidation > Cys-linked S-acylation
Identifier: 18.3.3
Parent bin: Protein modification > lipidation
Child terms with annotated genes: Protein modification > lipidation > Cys-linked S-acylation > protein S-acyltransferase (5)
